Pathway: RNA degradation - Paragemmobacter aquarius
KEGG pathway geh03018
Organism: Paragemmobacter aquarius (Prokaryotes > Bacteria > Alphaproteobacteria > Paragemmobacter)
Projected from a reference pathway through KEGG orthologs, so not all of it need apply to this organism.
Class: Genetic Information Processing > Folding, sorting and degradation

Genes:
HYN69_01050: RNA pyrophosphohydrolase [K08311; EC 3.6.1.-]
HYN69_11605: ribonuclease E/G [K08300; EC 3.1.26.12]
HYN69_10800: phosphopyruvate hydratase [K01689; EC 4.2.1.11]
pnp (HYN69_16300): polyribonucleotide nucleotidyltransferase [K00962; EC 2.7.7.8]
HYN69_12900: DEAD/DEAH box helicase [K11927; EC 5.6.2.7]
rnr (HYN69_15365): ribonuclease R [K12573; EC 3.1.13.1]
HYN69_00195: DEAD/DEAH box helicase [K05592; EC 5.6.2.7]
HYN69_03000: RecQ family ATP-dependent DNA helicase [K03654; EC 5.6.2.4]
recQ (HYN69_01100): DNA helicase RecQ [K03654; EC 5.6.2.4]
rho (HYN69_17455): transcription termination factor Rho [K03628]
HYN69_05895: MBL fold hydrolase [K12574; EC 3.1.-.-]
HYN69_16835: molecular chaperone DnaK [K04043]
groL (HYN69_15905): chaperonin GroEL [K04077; EC 5.6.1.7]
HYN69_08415: RNA chaperone Hfq [K03666]
HYN69_04985: RNA degradosome polyphosphate kinase [K00937; EC 2.7.4.1]
ppk2 (HYN69_08565): polyphosphate kinase 2 [K22468; EC 2.7.4.34]
HYN69_17575: CCA tRNA nucleotidyltransferase [K00970; EC 2.7.7.19]
